2754045.3 (emmamglass/ProbioticsAndWomensHealth): Fatty Acid Degradation
Organism: Aeromicrobium phoceense
11 reactions and 51 genes.
The model file names no subsystems; reactions are grouped by the subsystem or pathway that their identifiers have in BiGG, VMH, KEGG or MetaCyc, so a group may be only a fragment of its pathway.
Gene identifiers with a prefix, such as aer:AERYTH_04320, appear to be sequence matches in KEGG and can belong to other species.

reaction | equation | compartment | EC | gene rule | PMID
Acetyl-Coa C-Acyltransferase, Putative / 3-Ketoacyl-Coa Thiolase, Putative | 2 Acetyl-CoA ⇌ Acetoacetyl-CoA + CoA | cytosol | 2.3.1.9 | aer:AERYTH_04320 or aer:AERYTH_09525 or aeb:C6I20_03655 or aer:AERYTH_06820 or aer:AERYTH_16695 | -
Long-Chain-3-Hydroxyacyl-Coa Dehydrogenase | NAD + (S)-3-Hydroxybutyryl-CoA ⇌ NADH + H+ + Acetoacetyl-CoA | cytosol | 1.1.1.211, 1.1.1.35 | muz:H4N58_19105 | -
Butanoyl-CoA:oxygen 2-oxidoreductase | FAD + Butyryl-CoA ⇌ Crotonyl-CoA + FADH2 | cytosol | 1.3.3.6, 1.3.8.1, 1.3.99.- | rha:RHA1_ro10306 or sje:AAV35_002160 or gps:C427_1949 or aer:AERYTH_00355 or fre:Franean1_4497 or aol:S58_21410 or sast:CD934_27180 or jme:EEW87_012115 or fnu:FN1424 or ptb:DER53_04220 or rpa:RPA1709 or psee:FRP1_20730 or aeb:C6I20_16725 or rca:Rcas_1889 or aer:AERYTH_09175 or rhq:IM25_17325 or aez:C3E78_16365 or hals:D7D81_07335 or reh:H16_B0752 or aer:AERYTH_02045 | -
Probable Enoyl-Coa Hydratase/Isomerase | H2O + Crotonyl-CoA ⇌ (S)-3-Hydroxybutyryl-CoA | cytosol | 4.2.1.-, 4.2.1.17, 4.2.1.55 | muz:H4N58_19105 or aer:AERYTH_00375 or aeb:C6I20_16075 or aer:AERYTH_00690 or ddh:Desde_1767 or serj:SGUI_2671 or pfla:Pflav_031130 or aeb:C6I20_03625 or bsol:FSW04_21695 or aeb:C6I20_08675 or dex:HWD60_13890 | -
(S)-3-Hydroxybutanoyl-CoA 3-epimerase | (S)-3-Hydroxybutyryl-CoA ⇌ (R)-3-Hydroxybutanoyl-CoA | cytosol | 5.1.2.3 | muz:H4N58_19105 | -
Lauroyl-CoA:(acceptor) 2,3-oxidoreductase | (2E)-Dodecenoyl-CoA + FADH2 → Lauroyl-CoA + FAD | cytosol | 1.3.3.6, 1.3.99.-, 1.3.99.13 | rha:RHA1_ro10306 or aer:AERYTH_00355 or fre:Franean1_4497 or aol:S58_21410 or jme:EEW87_012115 or rpa:RPA1709 or psee:FRP1_20730 or aeb:C6I20_16725 or rca:Rcas_1889 or aer:AERYTH_09175 or rhq:IM25_17325 or aez:C3E78_16365 or aer:AERYTH_02045 | -
Octanoyl-CoA:oxygen 2-oxidoreductase | (2E)-Octenoyl-CoA + FADH2 → Octanoyl-CoA + FAD | cytosol | 1.3.3.6, 1.3.99.-, 1.3.99.13 | rha:RHA1_ro10306 or aer:AERYTH_00355 or fre:Franean1_4497 or aol:S58_21410 or jme:EEW87_012115 or rpa:RPA1709 or psee:FRP1_20730 or aeb:C6I20_16725 or rca:Rcas_1889 or aer:AERYTH_09175 or rhq:IM25_17325 or aez:C3E78_16365 or aer:AERYTH_02045 | -
Decanoyl-CoA:(acceptor) 2,3-oxidoreductase | (2E)-Decenoyl-CoA + FADH2 → Decanoyl-CoA + FAD | cytosol | 1.3.3.6, 1.3.99.-, 1.3.99.13 | rha:RHA1_ro10306 or aer:AERYTH_00355 or fre:Franean1_4497 or aol:S58_21410 or jme:EEW87_012115 or rpa:RPA1709 or psee:FRP1_20730 or aeb:C6I20_16725 or rca:Rcas_1889 or aer:AERYTH_09175 or rhq:IM25_17325 or aez:C3E78_16365 or aer:AERYTH_02045 | -
primary_alcohol:NAD+ oxidoreductase | 1-Alcohol + NAD ⇌ NADH + H+ + RCHO | cytosol | 1.1.1.1, 1.1.1.71 | hpel:HZS54_15060 or ams:AMIS_31830 or bxe:Bxe_B2518 or paus:NCTC13651_01146 or rpa:RPA2018 or efd:EFD32_0104 or ica:Intca_0899 or msm:MSMEG_6616 or msm:MSMEG_0127 or btk:BT9727_0165 or efa:EF0111 | -
Aldehyde:NAD+ oxidoreductase | RCHO + H2O + NAD ⇌ Fatty acid + NADH + 2 H+ | cytosol | 1.2.1.3, 1.2.1.5 | aeb:C6I20_02215 or aef:GEV26_05755 or nml:Namu_1348 | -
cis,cis-3,6-Dodecadienoyl-CoA delta3-cis-delta2-trans-isomerase | cis,cis-3,6-Dodecadienoyl-CoA ⇌ trans,cis-Lauro-2,6-dienoyl-CoA | cytosol | 5.3.3.8 | ndk:I601_1230 | -

Genes: aer:AERYTH_04320, aer:AERYTH_09525, aeb:C6I20_03655, aer:AERYTH_06820, aer:AERYTH_16695, rha:RHA1_ro10306, sje:AAV35_002160, gps:C427_1949, aer:AERYTH_00355, fre:Franean1_4497, aol:S58_21410, sast:CD934_27180, jme:EEW87_012115, fnu:FN1424, ptb:DER53_04220, rpa:RPA1709, psee:FRP1_20730, aeb:C6I20_16725, rca:Rcas_1889, aer:AERYTH_09175, rhq:IM25_17325, aez:C3E78_16365, hals:D7D81_07335, reh:H16_B0752, aer:AERYTH_02045, muz:H4N58_19105, aer:AERYTH_00375, aeb:C6I20_16075, aer:AERYTH_00690, ddh:Desde_1767, serj:SGUI_2671, pfla:Pflav_031130, aeb:C6I20_03625, bsol:FSW04_21695, aeb:C6I20_08675, dex:HWD60_13890, aeb:C6I20_02215, aef:GEV26_05755, nml:Namu_1348, hpel:HZS54_15060, ams:AMIS_31830, bxe:Bxe_B2518, paus:NCTC13651_01146, rpa:RPA2018, efd:EFD32_0104, ica:Intca_0899, msm:MSMEG_6616, msm:MSMEG_0127, btk:BT9727_0165, efa:EF0111, ndk:I601_1230